Tryptophan metabolism in Lactobacillus reuteri ATCC 53608
Subsystem of AGORA2 Lactobacillus reuteri ATCC 53608, a genome-scale metabolic model of Lactobacillus reuteri ATCC 53608, version 2.01. It holds 5 reactions and 5 genes.
Reactions are grouped by the subsystem they have in other AGORA2 strains.

reaction | equation | compartment | EC | gene rule | PMID
Acetyl Coenzyme A C-Acetyltransferase | 2 Acetyl-CoA <=> Acetoacetyl-CoA + CoA | cytoplasm | 2.3.1.9 | LRATCC53608_RS00295 or WP_003675500.1 or LRATCC53608_RS00295 | -
5-(2-Formylethyl)-4,6-dihydroxypicolinate: NADP+ Oxidoreductase | 5-(beta-Formylethyl)-4,6-dihydroxypicolinate + H2O + NADP+ <=> 5-(beta-Carboxyethyl)-4,6-dihydroxypicolinate + 2 H+ + NADPH | cytoplasm | - | LRATCC53608_RS06440 or WP_003674391.1 | -
5-(2-Formylethyl)-4,6-dihydroxypicolinate: NAD+ Oxidoreductase | 5-(beta-Formylethyl)-4,6-dihydroxypicolinate + H2O + NAD+ <=> 5-(beta-Carboxyethyl)-4,6-dihydroxypicolinate + 2 H+ + NADH | cytoplasm | - | LRATCC53608_RS06440 or WP_003674391.1 | -
(1S,2R)-1-C-(indol-3-yl)glycerol 3-phosphate | C-(3-Indolyl)-glycerol 3-phosphate <=> Glyceraldehyde 3-phosphate + Indole | cytoplasm | 4.2.1.20 | LRATCC53608_RS01610 | -
tryptophan synthase (indole) | Indole + L-serine => H2O + L-tryptophan | cytoplasm | 4.2.1.122, 4.2.1.20 | LRATCC53608_RS01610 | -

Genes: LRATCC53608_RS00295, WP_003675500.1, LRATCC53608_RS06440, WP_003674391.1, LRATCC53608_RS01610